A KEGG organism pathway
Organism: Desulfobulbus oralis (Prokaryotes > Bacteria > Thermodesulfobacteriota > Desulfobulbus)
Projected from a reference pathway through KEGG orthologs, so not all of it need apply to this organism.

Reaction sequence 1
Step 1: Propanoyl-CoA => (S)-Methylmalonyl-CoA. ATP + Propanoyl-CoA + HCO3- <=> ADP + Orthophosphate + (S)-Methylmalonyl-CoA (R01859, EC 6.4.1.3). Catalysed by propionyl-CoA carboxylase alpha subunit: CAY53_05855; propionyl-CoA carboxylase beta subunit: CAY53_05850.
Step 2: (S)-Methylmalonyl-CoA <=> (R)-Methylmalonyl-CoA. (R)-Methylmalonyl-CoA <=> (S)-Methylmalonyl-CoA (R02765, EC 5.1.99.1). Catalysed by methylmalonyl-CoA/ethylmalonyl-CoA epimerase: CAY53_02630.
Step 3: (R)-Methylmalonyl-CoA <=> Succinyl-CoA (R00833, EC 5.4.99.2). Catalysed by methylmalonyl-CoA mutase: CAY53_04705, CAY53_04710.

Further reactions
* L-Leucine <=> 4-Methyl-2-oxopentanoate. L-Leucine + 2-Oxoglutarate <=> 4-Methyl-2-oxopentanoate + L-Glutamate (R01090, EC 2.6.1.42). Catalysed by branched-chain amino acid aminotransferase: CAY53_08040.
* Enzyme N6-(dihydrolipoyl)lysine => Enzyme N6-(lipoyl)lysine. Enzyme N6-(dihydrolipoyl)lysine + NAD+ <=> Enzyme N6-(lipoyl)lysine + NADH + H+ (R07618, EC 1.8.1.4). Catalysed by dihydrolipoyl dehydrogenase: CAY53_01540.
* (S)-3-Hydroxyisobutyrate <=> (S)-Methylmalonate semialdehyde. (S)-3-Hydroxyisobutyrate + NAD+ <=> (S)-Methylmalonate semialdehyde + NADH + H+ (R05066, EC 1.1.1.31). Catalysed by 3-hydroxyisobutyrate dehydrogenase: CAY53_02805.
* (S)-Methylmalonate semialdehyde => Methylmalonate. (S)-Methylmalonate semialdehyde + NAD+ + H2O <=> Methylmalonate + NADH + H+ (R03869, EC 1.2.1.3). Catalysed by aldehyde dehydrogenase (NAD+): CAY53_05565.
* L-Valine <=> 3-Methyl-2-oxobutanoic acid. L-Valine + 2-Oxoglutarate <=> 3-Methyl-2-oxobutanoic acid + L-Glutamate (R01214, EC 2.6.1.42). Catalysed by branched-chain amino acid aminotransferase: CAY53_08040.
* 2-Methyl-3-oxopropanoate => Propanoyl-CoA. 2-Methyl-3-oxopropanoate + CoA + NAD+ <=> Propanoyl-CoA + CO2 + NADH + H+ (R00922, EC 1.2.1.27). Catalysed by malonate-semialdehyde dehydrogenase (acetylating) / methylmalonate-semialdehyde dehydrogenase: CAY53_10535.
* L-Isoleucine <=> (S)-3-Methyl-2-oxopentanoic acid. L-Isoleucine + 2-Oxoglutarate <=> (S)-3-Methyl-2-oxopentanoic acid + L-Glutamate (R02199, EC 2.6.1.42). Catalysed by branched-chain amino acid aminotransferase: CAY53_08040.

Name of this pathway: Valine, leucine and isoleucine degradation - Desulfobulbus oralis
KEGG pathway deo00280
Class: Metabolism > Amino acid metabolism

Modules complete in this genome
* Propanoyl-CoA metabolism, propanoyl-CoA => succinyl-CoA (M00741)
